Pathway: Amino sugar and nucleotide sugar metabolism - Drosophila serrata
KEGG pathway dsr00520
Organism: Drosophila serrata (Eukaryotes > Animals > Insects > Diptera)
Derived from the reference map by orthology, which does not show that the pathway is active here.
Class: Metabolism > Glycan biosynthesis and metabolism

[UDP-GlcNAc biosynthesis, eukaryotes, Fru-6P => UDP-GlcNAc (module M00892, complete in this genome)]
1) D-Fructose 6-phosphate => D-Glucosamine 6-phosphate. L-Glutamine + D-Fructose 6-phosphate <=> L-Glutamate + D-Glucosamine 6-phosphate (R00768, EC 2.6.1.16). Catalysed by glutamine---fructose-6-phosphate transaminase (isomerizing): Gfat2 (110176415), 110187898.
2) D-Glucosamine 6-phosphate => N-Acetyl-D-glucosamine 6-phosphate. Acetyl-CoA + D-Glucosamine 6-phosphate <=> CoA + N-Acetyl-D-glucosamine 6-phosphate (R02058, EC 2.3.1.4). Catalysed by glucosamine-phosphate N-acetyltransferase: Gnpnat (110189033).
3) N-Acetyl-D-glucosamine 6-phosphate <=> N-Acetyl-alpha-D-glucosamine 1-phosphate (R08193, EC 5.4.2.3). Catalysed by phosphoacetylglucosamine mutase: nst (110190541).
4) N-Acetyl-alpha-D-glucosamine 1-phosphate => UDP-N-acetyl-alpha-D-glucosamine. UTP + N-Acetyl-alpha-D-glucosamine 1-phosphate <=> Diphosphate + UDP-N-acetyl-alpha-D-glucosamine (R00416, EC 2.7.7.23). Catalysed by UDP-N-acetylglucosamine/UDP-N-acetylgalactosamine diphosphorylase: mmy (110185040).

[UDP-Glc biosynthesis, Glc => UDP-Glc (module M00549, complete in this genome)]
1) alpha-D-Glucose => alpha-D-Glucose 6-phosphate. ATP + alpha-D-Glucose <=> ADP + alpha-D-Glucose 6-phosphate (R01786, EC 2.7.1.1). Catalysed by hexokinase: Hex-C (110177801), Hex-A (110179390), Hex-t2 (110186185), Hex-t1 (110186195).
2) alpha-D-Glucose 6-phosphate <=> D-Glucose 1-phosphate. D-Glucose 1-phosphate <=> alpha-D-Glucose 6-phosphate (R00959, EC 5.4.2.2). Catalysed by phosphoglucomutase: Pgm2a (110188995), Pgm1 (110190813); phosphoglucomutase / phosphopentomutase: Pgm2b (110178483).
3) D-Glucose 1-phosphate <=> UDP-glucose. UTP + D-Glucose 1-phosphate <=> Diphosphate + UDP-glucose (R00289, EC 2.7.7.9). Catalysed by UTP--glucose-1-phosphate uridylyltransferase: UGP (110190819).

[GDP-Man biosynthesis, Man => GDP-Man (module M01015, complete in this genome)]
1) D-Mannose => D-Mannose 6-phosphate. ATP + D-Mannose <=> ADP + D-Mannose 6-phosphate (R01326, EC 2.7.1.1). Catalysed by hexokinase: Hex-C, Hex-A, Hex-t2, Hex-t1.
2) D-Mannose 6-phosphate <=> D-Mannose 1-phosphate (R01818, EC 5.4.2.8). Catalysed by phosphomannomutase: Pmm2 (110190490).
3) D-Mannose 1-phosphate <=> GDP-mannose. GTP + D-Mannose 1-phosphate <=> Diphosphate + GDP-mannose (R00885, EC 2.7.7.13). Catalysed by mannose-1-phosphate guanylyltransferase: Gmppa (110178296), Gmppb (110187744).

[UDP-Xyl/L-Ara biosynthesis, UDP-Glc => UDP-Xyl => UDP-L-Ala (module M00997, partly present)]
1) UDP-glucose => UDP-glucuronate. UDP-glucose + H2O + 2 NAD+ <=> UDP-glucuronate + 2 NADH + 2 H+ (R00286, EC 1.1.1.22). Catalysed by UDPglucose 6-dehydrogenase: sgl (110178764).
2) UDP-glucuronate => UDP-D-xylose. UDP-glucuronate <=> UDP-D-xylose + CO2 (R01384, EC 4.1.1.35). Catalysed by UDP-glucuronate decarboxylase: Uxs (110185158).
3) UDP-D-xylose <=> UDP-L-arabinose. Reaction R01473. No gene is listed for this step.

[Further reactions]
- N-Acetyl-alpha-D-galactosamine 1-phosphate <=> UDP-N-acetyl-D-galactosamine. UTP + N-Acetyl-alpha-D-galactosamine 1-phosphate <=> Diphosphate + UDP-N-acetyl-D-galactosamine (R10183, EC 2.7.7.83). Catalysed by UDP-N-acetylglucosamine/UDP-N-acetylgalactosamine diphosphorylase: mmy.
- N-Acetyl-D-glucosamine => N-Acetyl-D-glucosamine 6-phosphate. ATP + N-Acetyl-D-glucosamine <=> ADP + N-Acetyl-D-glucosamine 6-phosphate (R01201, EC 2.7.1.59). Catalysed by N-acetylglucosamine kinase: Nagk (110191778).
- D-Fructose 6-phosphate <=> D-Mannose 6-phosphate. D-Mannose 6-phosphate <=> D-Fructose 6-phosphate (R00772, EC 5.3.1.8). Catalysed by mannose-6-phosphate isomerase: Mpi (110191823).
- alpha-D-Galactose 1-phosphate <=> UDP-alpha-D-galactose. UDP-glucose + alpha-D-Galactose 1-phosphate <=> D-Glucose 1-phosphate + UDP-alpha-D-galactose (R00955, EC 2.7.7.12). Catalysed by UDPglucose--hexose-1-phosphate uridylyltransferase: Galt (110186034).
- UDP-glucose <=> UDP-alpha-D-galactose (R00291, EC 5.1.3.2). Catalysed by UDP-glucose 4-epimerase: Gale (110183656).
- D-Glucosamine 6-phosphate => D-Fructose 6-phosphate. D-Glucosamine 6-phosphate + H2O <=> D-Fructose 6-phosphate + Ammonia (R00765, EC 3.5.99.6). Catalysed by glucosamine-6-phosphate deaminase: Oscillin (110187419).
- UDP-N-acetyl-alpha-D-glucosamine => Chitin. UDP-N-acetyl-alpha-D-glucosamine + Chitin <=> UDP + Chitin (R02335, EC 2.4.1.16). Catalysed by chitin synthase: kkv (110177269), Chs2 (110191184).
- Chitin => N-Acetyl-D-glucosamine. Chitin + H2O <=> N-Acetyl-D-glucosamine + Chitin (R01206, EC 3.2.1.14). Catalysed by chitinase: Cht10 (110176567), Cht2 (110177585), Cht6 (110179065), Cht8 (110179192), Cht9 (110179223), Cht4 (110179251), Cht11 (110180405), Cht7 (110182792), Cht5 (110191404).
- N-Acetyl-D-glucosamine 6-phosphate => D-Glucosamine 6-phosphate. N-Acetyl-D-glucosamine 6-phosphate + H2O <=> D-Glucosamine 6-phosphate + Acetate (R02059, EC 3.5.1.25). Catalysed by N-acetylglucosamine-6-phosphate deacetylase: 110179101.
- D-Glucosamine => D-Glucosamine 6-phosphate. ATP + D-Glucosamine <=> ADP + D-Glucosamine 6-phosphate (R01961, EC 2.7.1.1). Catalysed by hexokinase: Hex-C, Hex-A, Hex-t2, Hex-t1.
- Chitin => Chitobiose. Chitin + H2O <=> Chitobiose + Chitin (R02334, EC 3.2.1.14). Catalysed by chitinase: Cht10, Cht2, Cht6, Cht8, Cht9, Cht4, Cht11, Cht7, Cht5.
- Chitobiose => N-Acetyl-D-glucosamine. Chitobiose + H2O <=> 2 N-Acetyl-D-glucosamine (R00022, EC 3.2.1.52). Catalysed by hexosaminidase: Hexo1 (110183582), Hexo2 (110184343).
- alpha-D-Glucose 6-phosphate <=> beta-D-Fructose 6-phosphate (R02740, EC 5.3.1.9). Catalysed by glucose-6-phosphate isomerase: Pgi (110178245).
- alpha-D-Glucose 6-phosphate <=> D-Fructose 6-phosphate (R13199, EC 5.3.1.9). Catalysed by glucose-6-phosphate isomerase: Pgi.
- D-Fructose => D-Fructose 6-phosphate. ATP + D-Fructose <=> ADP + D-Fructose 6-phosphate (R00760, EC 2.7.1.1). Catalysed by hexokinase: Hex-C, Hex-A, Hex-t2, Hex-t1.
- N-Acetyl-D-galactosamine => N-Acetyl-alpha-D-galactosamine 1-phosphate. N-Acetyl-D-galactosamine + ATP <=> N-Acetyl-alpha-D-galactosamine 1-phosphate + ADP (R08967, EC 2.7.1.157). Catalysed by N-acetylgalactosamine kinase: Galk (110190643).

[Modules complete in this genome]
- UDP-Glc biosynthesis, Glc => UDP-Glc (M00549)
- UDP-GlcNAc biosynthesis, eukaryotes, Fru-6P => UDP-GlcNAc (M00892)
- UDP-GlcNAc biosynthesis, GlcNAc => UDP-GlcNAc (M01003)
- GDP-Man biosynthesis, Man => GDP-Man (M01015)
- GDP-Man biosynthesis, Fru-6P => GDP-Man (M01000)
